Menaquinone biosynthesis in Mesonia algae

Class: Quinol/quinone metabolism. Proteins placed by automatic annotation (unreviewed entries).

Sub-pathway: menaquinol from 1,4-dihydroxy-2-naphthoate
Step 1 of 2: 1,4-dihydroxy-2-naphthoate polyprenyltransferase (EC 2.5.1.74). Genes: menA (LX95_02237, A0A2W7IIE8)
  an all-trans-polyprenyl diphosphate + 1,4-dihydroxy-2-naphthoate + H(+) = a 2-demethylmenaquinol + CO2 + diphosphate [RHEA:26478]
Step 2 of 2: demethylmenaquinone methyltransferase (EC 2.1.1.163). Genes: menG (LX95_02438, A0A2W7HW99)
  a 2-demethylmenaquinol + S-adenosyl-L-methionine = a menaquinol + S-adenosyl-L-homocysteine + H(+) [RHEA:42640]

Not placed at a step:
Member: 2-succinyl-5-enolpyruvyl-6-hydroxy-3-cyclohexene-1-carboxylic-acid synthase (EC 2.2.1.9). Genes: menD (LX95_01622, A0A2W7I2N5)
  isochorismate + 2-oxoglutarate + H(+) = 5-enolpyruvoyl-6-hydroxy-2-succinyl-cyclohex-3-ene-1-carboxylate + CO2 [RHEA:25593]
Member: 1,4-dihydroxy-2-naphthoyl-CoA synthase (EC 4.1.3.36). Genes: menB (LX95_01629, A0A2W7I5V4)
  2-succinylbenzoyl-CoA + H(+) = 1,4-dihydroxy-2-naphthoyl-CoA + H2O [RHEA:26562]
